A KEGG organism pathway
Organism: Mycoplasma ovis (Prokaryotes > Bacteria > Mycoplasmatota > Mycoplasma)
The steps and any description are KEGG's general ones. This genome's genes are matched to them by orthology.
Only part of this genome's gene assignments is listed here.

## Reactions
  Glycerol => sn-Glycerol 3-phosphate. ATP + Glycerol <=> ADP + sn-Glycerol 3-phosphate (R00847, EC 2.7.1.30). Catalysed by glycerol kinase: OVS_00970.

Name of this pathway: Glycerolipid metabolism - Mycoplasma ovis
KEGG pathway mov00561
Class: Metabolism > Lipid metabolism
